Organism: Davidia involucrata
Source: MapMan bin assignment (PLAZA 5.0)

SKP1-CUL1-FBX (SCF) E3 ligase (158):
Dinv01180, Dinv01679, Dinv03207, Dinv04466, Dinv04577, Dinv04899, Dinv05030, Dinv05076, Dinv05294, Dinv05295, Dinv05307, Dinv05849, Dinv06198, Dinv06539, Dinv07005, Dinv07009, Dinv07011, Dinv07719, Dinv07772, Dinv07778, Dinv07794, Dinv07797, Dinv08564, Dinv08776, Dinv09262,
Dinv09283, Dinv09537, Dinv09681, Dinv10065, Dinv11914, Dinv12184, Dinv12683, Dinv12702, Dinv12703, Dinv13029, Dinv13214, Dinv14111, Dinv14138, Dinv15135, Dinv15410, Dinv15480, Dinv16564, Dinv18727, Dinv19364, Dinv19635, Dinv19734, Dinv19775, Dinv19777, Dinv20225, Dinv20345,
Dinv20422, Dinv21216, Dinv21276, Dinv22479, Dinv23165, Dinv23704, Dinv24276, Dinv24279, Dinv24457, Dinv24459, Dinv24586, Dinv25552, Dinv25778, Dinv26294, Dinv26316, Dinv26838, Dinv26860, Dinv27304, Dinv27412, Dinv27597, Dinv28363, Dinv28702, Dinv29243, Dinv29477, Dinv29578,
Dinv29580, Dinv29635, Dinv29680, Dinv30114, Dinv30807, Dinv30840, Dinv31042, Dinv31058, Dinv31220, Dinv31221, Dinv31222, Dinv31223, Dinv31679, Dinv31694, Dinv31877, Dinv32031, Dinv32230, Dinv32473, Dinv32490, Dinv32540, Dinv32960, Dinv33020, Dinv33199, Dinv33667, Dinv33823,
Dinv33879, Dinv33920, Dinv34341, Dinv34570, Dinv34673, Dinv34861, Dinv34899, Dinv34953, Dinv35228, Dinv35421, Dinv35926, Dinv36153, Dinv36165, Dinv36204, Dinv36205, Dinv36218, Dinv37427, Dinv37565, Dinv37786, Dinv37859, Dinv38186, Dinv38197, Dinv38200, Dinv38256, Dinv38272,
Dinv38301, Dinv38360, Dinv38361, Dinv38575, Dinv38881, Dinv39270, Dinv40100, Dinv40122, Dinv40125, Dinv40479, Dinv41147, Dinv41267, Dinv41364, Dinv41805, Dinv41935, Dinv42398, Dinv42841, Dinv42869, Dinv43230, Dinv43231, Dinv43259, Dinv43784, Dinv43808, Dinv43822, Dinv43883,
Dinv44143, Dinv44144, Dinv44148, Dinv44149, Dinv44154, Dinv44395, Dinv44473, Dinv44793

CUL3-BTB E3 ligase (36):
Dinv04061, Dinv04649, Dinv05243, Dinv06534, Dinv06627, Dinv07213, Dinv08834, Dinv10374, Dinv10556, Dinv11124, Dinv11259, Dinv11353, Dinv14706, Dinv15798, Dinv15986, Dinv18303, Dinv19204, Dinv21235, Dinv26049, Dinv26051, Dinv26905, Dinv26920, Dinv27260, Dinv27307, Dinv30081,
Dinv32127, Dinv32543, Dinv32966, Dinv33012, Dinv33227, Dinv34164, Dinv37562, Dinv38493, Dinv38879, Dinv40893, Dinv42226

CUL4-DDB1 E3 ligase (16):
Dinv13951, Dinv32807, Dinv26644, Dinv13448, Dinv19261, Dinv41909, Dinv30756, Dinv32197, Dinv14132, Dinv43896, Dinv43057, Dinv39755, Dinv08713, Dinv37553, Dinv38862, Dinv32244

MapMan bin: Protein homeostasis > ubiquitin-proteasome system > ubiquitin-fold protein conjugation > Cullin-based ubiquitylation complexes
Identifier: 19.2.2.8
Parent bin: Protein homeostasis > ubiquitin-proteasome system > ubiquitin-fold protein conjugation
Child terms with annotated genes: Protein homeostasis > ubiquitin-proteasome system > ubiquitin-fold protein conjugation > Cullin-based ubiquitylation complexes > SKP1-CUL1-FBX (SCF) E3 ubiquitin ligase complexes (158); Protein homeostasis > ubiquitin-proteasome system > ubiquitin-fold protein conjugation > Cullin-based ubiquitylation complexes > CUL3-BTB E3 ubiquitin ligase complexes (36); Protein homeostasis > ubiquitin-proteasome system > ubiquitin-fold protein conjugation > Cullin-based ubiquitylation complexes > CUL4-DDB1 E3 ubiquitin ligase complexes (16)
